Tricarboxylic acid cycle in Citrobacter arsenatis

Class: Carbohydrate metabolism. Proteins placed by automatic annotation (unreviewed entries).

Sub-pathway: succinate from succinyl-CoA (ligase route)
Step 1 of 1: succinate--CoA ligase (ADP-forming) (EC 6.2.1.5); succinate--CoA ligase (GDP-forming) (EC 6.2.1.4). Genes: sucD (E1B03_08725, A0A4P6WI88), sucC (E1B03_08720, A0A4P6WK65)
  succinate + ATP + CoA = succinyl-CoA + ADP + phosphate [RHEA:17661]
  GTP + succinate + CoA = succinyl-CoA + GDP + phosphate [RHEA:22120]

Sub-pathway: fumarate from succinate (eukaryal route)
Step 1 of 1: succinate dehydrogenase (EC 1.3.5.1). Genes: sdhA (E1B03_08700, A0A4P6WHB8)
  a quinone + succinate = fumarate + a quinol [RHEA:40523]

Sub-pathway: (S)-malate from fumarate
Step 1 of 1: fumarate hydratase (EC 4.2.1.2). Genes: fumC (E1B03_12755, A0A4P6WQS6)
  (S)-malate = fumarate + H2O [RHEA:12460]

Sub-pathway: oxaloacetate from (S)-malate (quinone route)
Step 1 of 1: malate dehydrogenase (quinone) (EC 1.1.5.4). Genes: mqo (E1B03_18035, A0A4P6WTA8)
  (S)-malate + a quinone = a quinol + oxaloacetate [RHEA:46012]

Sub-pathway: isocitrate from oxaloacetate
Step 1 of 2: citrate synthase (unknown stereospecificity) (EC 2.3.3.16); citrate (Si)-synthase (EC 2.3.3.1). Genes: E1B03_08685 (A0A4P6WKH4)
  oxaloacetate + acetyl-CoA + H2O = citrate + CoA + H(+) [RHEA:16845]
Step 1 of 2: citrate synthase (unknown stereospecificity) (EC 2.3.3.16); citrate (Si)-synthase (EC 2.3.3.1); 2-methylcitrate synthase (EC 2.3.3.5). Genes: prpC (E1B03_06360, A0A4P6WH61)
  oxaloacetate + acetyl-CoA + H2O = citrate + CoA + H(+) [RHEA:16845]
  propanoyl-CoA + oxaloacetate + H2O = (2S,3S)-2-methylcitrate + CoA + H(+) [RHEA:23780]
Step 2 of 2: aconitate hydratase (EC 4.2.1.3). Genes: acnA (E1B03_14300, A0A4V1AA92)
  citrate = D-threo-isocitrate [RHEA:10336]
Step 2 of 2: aconitate hydratase (EC 4.2.1.3); 2-methylisocitrate dehydratase (EC 4.2.1.99). Genes: acnB (E1B03_05145, A0A4P6WJP0)
  citrate = D-threo-isocitrate [RHEA:10336]
  (2S,3R)-3-hydroxybutane-1,2,3-tricarboxylate = 2-methyl-cis-aconitate + H2O [RHEA:17941]

Not placed at a step:
Other members. Genes: sdhD (E1B03_08695, A0A4P6WP02)
